Organism: Yoonia tamlensis. Proteins placed by automatic annotation (unreviewed entries).

Sub-pathway: glutaryl-CoA from L-lysine
Step 6 of 6: dihydrolipoyllysine-residue succinyltransferase (EC 2.3.1.61). Genes: SAMN04488005_2318 (A0A1I6GXW4)
  N(6)-[(R)-dihydrolipoyl]-L-lysyl-[protein] + succinyl-CoA = N(6)-[(R)-S(8)-succinyldihydrolipoyl]-L-lysyl-[protein] + CoA [RHEA:15213]

Pathway: L-lysine degradation via saccharopine pathway (amino-acid degradation) in Yoonia tamlensis.
